Glycolysis / Gluconeogenesis - Candidatus Rickettsiella viridis
KEGG pathway rvi00010
Organism: Candidatus Rickettsiella viridis (Prokaryotes > Bacteria > other Gammaproteobacteria > Rickettsiella)
Genes are placed on KEGG's reference pathway by orthology. The organism may not use every step.
Class: Metabolism > Carbohydrate metabolism

Glycolysis is the process of converting glucose into pyruvate and generating small amounts of ATP (energy) and NADH (reducing power). It is a central pathway that produces important precursor metabolites: six-carbon compounds of glucose-6P and fructose-6P and three-carbon compounds of glycerone-P, glyceraldehyde-3P, glycerate-3P, phosphoenolpyruvate, and pyruvate. Acetyl-CoA, another important precursor metabolite, is produced by oxidative decarboxylation of pyruvate. When the enzyme genes of this pathway are examined in completely sequenced genomes, the reaction steps of three-carbon compounds from glycerone-P to pyruvate form a conserved core module, which is found in almost all organisms and which sometimes contains operon structures in bacterial genomes. Gluconeogenesis is a synthesis pathway of glucose from noncarbohydrate precursors. It is essentially a reversal of glycolysis with minor variations of alternative paths.

Glycolysis, core module involving three-carbon compounds (module M00002, complete in this genome):
1. Glycerone phosphate <=> D-Glyceraldehyde 3-phosphate. D-Glyceraldehyde 3-phosphate <=> Glycerone phosphate (R01015, EC 5.3.1.1). Catalysed by triosephosphate isomerase (TIM): tpiA (RVIR1_11550).
2. D-Glyceraldehyde 3-phosphate <=> 3-Phospho-D-glyceroyl phosphate. D-Glyceraldehyde 3-phosphate + Orthophosphate + NAD+ <=> 3-Phospho-D-glyceroyl phosphate + NADH + H+ (R01061, EC 1.2.1.12). Catalysed by glyceraldehyde 3-phosphate dehydrogenase (phosphorylating): gap (RVIR1_13560).
3. 3-Phospho-D-glyceroyl phosphate <=> 3-Phospho-D-glycerate. ATP + 3-Phospho-D-glycerate <=> ADP + 3-Phospho-D-glyceroyl phosphate (R01512, EC 2.7.2.3). Catalysed by phosphoglycerate kinase: pgk (RVIR1_01750).
4. 3-Phospho-D-glycerate <=> 2-Phospho-D-glycerate. 2-Phospho-D-glycerate <=> 3-Phospho-D-glycerate (R01518, EC 5.4.2.12). Catalysed by 2,3-bisphosphoglycerate-independent phosphoglycerate mutase: gpmI (RVIR1_10190).
5. 2-Phospho-D-glycerate <=> Phosphoenolpyruvate. 2-Phospho-D-glycerate <=> Phosphoenolpyruvate + H2O (R00658, EC 4.2.1.11). Catalysed by enolase 1/2/3: eno (RVIR1_04290).
6. Phosphoenolpyruvate => Pyruvate. ATP + Pyruvate <=> ADP + Phosphoenolpyruvate (R00200, EC 2.7.1.40). Catalysed by pyruvate kinase: pyk (RVIR1_01760).

Pyruvate oxidation, pyruvate => acetyl-CoA (module M00307, complete in this genome):
1. Pyruvate + Thiamin diphosphate => 2-(alpha-Hydroxyethyl)thiamine diphosphate. Pyruvate + Thiamin diphosphate <=> 2-(alpha-Hydroxyethyl)thiamine diphosphate + CO2 (R00014, EC 1.2.4.1). Catalysed by pyruvate dehydrogenase E1 component: aceE (RVIR1_09560).
2. 2-(alpha-Hydroxyethyl)thiamine diphosphate + Enzyme N6-(lipoyl)lysine <=> [Dihydrolipoyllysine-residue acetyltransferase] S-acetyldihydrolipoyllysine + Thiamin diphosphate (R03270, EC 1.2.4.1). Catalysed by pyruvate dehydrogenase E1 component: aceE.
3. [Dihydrolipoyllysine-residue acetyltransferase] S-acetyldihydrolipoyllysine <=> Acetyl-CoA + Enzyme N6-(dihydrolipoyl)lysine. Acetyl-CoA + Enzyme N6-(dihydrolipoyl)lysine <=> CoA + [Dihydrolipoyllysine-residue acetyltransferase] S-acetyldihydrolipoyllysine (R02569, EC 2.3.1.12). Catalysed by pyruvate dehydrogenase E2 component (dihydrolipoyllysine-residue acetyltransferase): aceF (RVIR1_09550).
* Alternative to steps 1-3: Pyruvate => Acetyl-CoA. Pyruvate + CoA + NAD+ <=> Acetyl-CoA + CO2 + NADH + H+ (R00209, EC 1.2.1.104). Catalysed by pyruvate dehydrogenase E1 component: aceE; dihydrolipoyl dehydrogenase: lpdA (RVIR1_09540); pyruvate dehydrogenase E2 component (dihydrolipoyllysine-residue acetyltransferase): aceF.
4. Enzyme N6-(dihydrolipoyl)lysine <=> Enzyme N6-(lipoyl)lysine. Enzyme N6-(dihydrolipoyl)lysine + NAD+ <=> Enzyme N6-(lipoyl)lysine + NADH + H+ (R07618, EC 1.8.1.4). Catalysed by dihydrolipoyl dehydrogenase: lpdA.

Glycolysis (Embden-Meyerhof pathway), glucose => pyruvate (module M00001, partly present):
1. alpha-D-Glucose => alpha-D-Glucose 6-phosphate. Reaction R01786 or R02189 or R09085. No gene is listed for this step.
2. alpha-D-Glucose 6-phosphate <=> D-Fructose 6-phosphate (R13199, EC 5.3.1.9). Catalysed by glucose-6-phosphate isomerase: pgi (RVIR1_11320).
3. D-Fructose 6-phosphate => D-Fructose 1,6-bisphosphate. ATP + D-Fructose 6-phosphate <=> ADP + D-Fructose 1,6-bisphosphate (R00756, EC 2.7.1.11). Catalysed by ATP-dependent phosphofructokinase / diphosphate-dependent phosphofructokinase: pfkA (RVIR1_03110).
4. D-Fructose 1,6-bisphosphate <=> Glycerone phosphate + D-Glyceraldehyde 3-phosphate (R01068, EC 4.1.2.13). Catalysed by fructose-bisphosphate aldolase, class I: fbaB (RVIR1_00320).
5. Glycerone phosphate <=> D-Glyceraldehyde 3-phosphate. Reaction R01015 (tpiA), as in step 1 of module M00002.
6. D-Glyceraldehyde 3-phosphate <=> 3-Phospho-D-glyceroyl phosphate. Reaction R01061 (gap), as in step 2 of module M00002.
7. 3-Phospho-D-glyceroyl phosphate <=> 3-Phospho-D-glycerate. Reaction R01512 (pgk), as in step 3 of module M00002.
8. 3-Phospho-D-glycerate <=> 2-Phospho-D-glycerate. Reaction R01518 (gpmI), as in step 4 of module M00002.
9. 2-Phospho-D-glycerate <=> Phosphoenolpyruvate. Reaction R00658 (eno), as in step 5 of module M00002.
10. Phosphoenolpyruvate => Pyruvate. Reaction R00200 (pyk), as in step 6 of module M00002.

Further reactions:
* Oxaloacetate => Phosphoenolpyruvate. ATP + Oxaloacetate <=> ADP + Phosphoenolpyruvate + CO2 (R00341, EC 4.1.1.49). Catalysed by phosphoenolpyruvate carboxykinase (ATP): pckA (RVIR1_01230).
* alpha-D-Glucose <=> beta-D-Glucose (R01602, EC 5.1.3.3). Catalysed by aldose 1-epimerase: mro (RVIR1_00620).
* alpha-D-Glucose 6-phosphate <=> beta-D-Glucose 6-phosphate (R02739, EC 5.3.1.9). Catalysed by glucose-6-phosphate isomerase: pgi.
* alpha-D-Glucose 6-phosphate <=> beta-D-Fructose 6-phosphate (R02740, EC 5.3.1.9). Catalysed by glucose-6-phosphate isomerase: pgi.
* D-Fructose 6-phosphate <=> D-Fructose 1,6-bisphosphate. Diphosphate + D-Fructose 6-phosphate <=> Orthophosphate + D-Fructose 1,6-bisphosphate (R00764, EC 2.7.1.90). Catalysed by ATP-dependent phosphofructokinase / diphosphate-dependent phosphofructokinase: pfkA.
* D-Glucose 1-phosphate <=> alpha-D-Glucose 6-phosphate (R00959, EC 5.4.2.2). Catalysed by phosphomannomutase / phosphoglucomutase: algC (RVIR1_03820).

Modules complete in this genome:
* Glycolysis, core module involving three-carbon compounds (M00002)
* Pyruvate oxidation, pyruvate => acetyl-CoA (M00307)
